Carubv10009522m.g targets
Capsella rubella, PlantRegMap

Method: promoter motif matches that lie in conserved elements or pass the FunTFBS conservation filter

Targets with a functional binding site (FunTFBS) (48):
Carubv10000883m.g, Carubv10001463m.g, Carubv10002006m.g, Carubv10005128m.g, Carubv10005498m.g, Carubv10005896m.g, Carubv10005975m.g, Carubv10006156m.g, Carubv10007095m.g, Carubv10007240m.g, Carubv10008158m.g, Carubv10008568m.g, Carubv10009438m.g, Carubv10009624m.g, Carubv10010265m.g, Carubv10010475m.g, Carubv10010948m.g, Carubv10011005m.g, Carubv10011110m.g, Carubv10011522m.g, Carubv10011526m.g, Carubv10011559m.g, Carubv10012348m.g, Carubv10013241m.g, Carubv10014986m.g,
Carubv10015564m.g, Carubv10016535m.g, Carubv10017752m.g, Carubv10018594m.g, Carubv10018672m.g, Carubv10018970m.g, Carubv10020218m.g, Carubv10020498m.g, Carubv10020862m.g, Carubv10021109m.g, Carubv10022350m.g, Carubv10022360m.g, Carubv10022635m.g, Carubv10023955m.g, Carubv10024210m.g, Carubv10025143m.g, Carubv10025405m.g, Carubv10025710m.g, Carubv10027232m.g, Carubv10027407m.g, Carubv10027805m.g, Carubv10028319m.g, Carubv10028331m.g

Targets with a motif in a conserved element (170):
Carubv10000062m.g, Carubv10000080m.g, Carubv10000176m.g, Carubv10000353m.g, Carubv10000594m.g, Carubv10000961m.g, Carubv10001111m.g, Carubv10001204m.g, Carubv10001231m.g, Carubv10001557m.g, Carubv10001604m.g, Carubv10001787m.g, Carubv10001868m.g, Carubv10002096m.g, Carubv10002102m.g, Carubv10002138m.g, Carubv10002148m.g, Carubv10002171m.g, Carubv10002359m.g, Carubv10002405m.g, Carubv10002431m.g, Carubv10002439m.g, Carubv10002566m.g, Carubv10002805m.g, Carubv10002833m.g,
Carubv10002980m.g, Carubv10003243m.g, Carubv10003249m.g, Carubv10003462m.g, Carubv10003666m.g, Carubv10003693m.g, Carubv10003731m.g, Carubv10004038m.g, Carubv10004094m.g, Carubv10004605m.g, Carubv10004964m.g, Carubv10005139m.g, Carubv10005205m.g, Carubv10005710m.g, Carubv10005742m.g, Carubv10005830m.g, Carubv10005945m.g, Carubv10005959m.g, Carubv10005978m.g, Carubv10006060m.g, Carubv10006115m.g, Carubv10006409m.g, Carubv10006542m.g, Carubv10006618m.g, Carubv10007145m.g,
Carubv10007286m.g, Carubv10007338m.g, Carubv10007492m.g, Carubv10007542m.g, Carubv10007650m.g, Carubv10007836m.g, Carubv10008128m.g, Carubv10008142m.g, Carubv10008180m.g, Carubv10008321m.g, Carubv10008723m.g, Carubv10008762m.g, Carubv10008801m.g, Carubv10009057m.g, Carubv10009122m.g, Carubv10009217m.g, Carubv10009310m.g, Carubv10009572m.g, Carubv10009665m.g, Carubv10009952m.g, Carubv10010142m.g, Carubv10010300m.g, Carubv10010546m.g, Carubv10010732m.g, Carubv10010934m.g,
Carubv10011236m.g, Carubv10011304m.g, Carubv10011307m.g, Carubv10011375m.g, Carubv10011435m.g, Carubv10011490m.g, Carubv10011906m.g, Carubv10011979m.g, Carubv10012111m.g, Carubv10012145m.g, Carubv10012208m.g, Carubv10012431m.g, Carubv10012486m.g, Carubv10012608m.g, Carubv10012753m.g, Carubv10012765m.g, Carubv10012766m.g, Carubv10012800m.g, Carubv10013092m.g, Carubv10013541m.g, Carubv10013566m.g, Carubv10013595m.g, Carubv10013671m.g, Carubv10013855m.g, Carubv10013964m.g,
Carubv10014031m.g, Carubv10014117m.g, Carubv10014136m.g, Carubv10014187m.g, Carubv10014465m.g, Carubv10014661m.g, Carubv10014683m.g, Carubv10014755m.g, Carubv10015436m.g, Carubv10015464m.g, Carubv10015698m.g, Carubv10015770m.g, Carubv10015926m.g, Carubv10016059m.g, Carubv10016067m.g, Carubv10016091m.g, Carubv10016338m.g, Carubv10016590m.g, Carubv10016603m.g, Carubv10016719m.g, Carubv10016779m.g, Carubv10016999m.g, Carubv10017001m.g, Carubv10017122m.g, Carubv10017254m.g,
Carubv10017617m.g, Carubv10017766m.g, Carubv10018017m.g, Carubv10018151m.g, Carubv10018180m.g, Carubv10018215m.g, Carubv10018216m.g, Carubv10018326m.g, Carubv10018454m.g, Carubv10018759m.g, Carubv10018954m.g, Carubv10019221m.g, Carubv10019491m.g, Carubv10019962m.g, Carubv10020037m.g, Carubv10020779m.g, Carubv10020830m.g, Carubv10021072m.g, Carubv10021285m.g, Carubv10021365m.g, Carubv10021453m.g, Carubv10021706m.g, Carubv10022881m.g, Carubv10023011m.g, Carubv10023229m.g,
Carubv10023400m.g, Carubv10023422m.g, Carubv10023588m.g, Carubv10023711m.g, Carubv10023806m.g, Carubv10024337m.g, Carubv10024671m.g, Carubv10025275m.g, Carubv10025412m.g, Carubv10025510m.g, Carubv10025530m.g, Carubv10025659m.g, Carubv10025703m.g, Carubv10025880m.g, Carubv10027134m.g, Carubv10027304m.g, Carubv10027390m.g, Carubv10027555m.g, Carubv10028224m.g, Carubv10028654m.g
